A KEGG organism pathway
Organism: Tardiphaga robiniae (Prokaryotes > Bacteria > Alphaproteobacteria > Tardiphaga)
Genes are placed on KEGG's reference pathway by orthology. The organism may not use every step.

## Reactions
- Geranylgeranyl diphosphate => Prephytoene diphosphate. 2 Geranylgeranyl diphosphate <=> Diphosphate + Prephytoene diphosphate (R02065, EC 2.5.1.32). Catalysed by 15-cis-phytoene synthase: HB776_07030.
- Prephytoene diphosphate => 15-cis-Phytoene. Prephytoene diphosphate <=> Diphosphate + 15-cis-Phytoene (R04218, EC 2.5.1.32). Catalysed by 15-cis-phytoene synthase: HB776_07030.
- Prephytoene diphosphate => 15-cis-Phytoene. Prephytoene diphosphate <=> all-trans-Phytoene + Diphosphate (R07270, EC 2.5.1.32). Catalysed by 15-cis-phytoene synthase: HB776_07030.

Name of this pathway: Carotenoid biosynthesis - Tardiphaga robiniae
KEGG pathway trb00906
Class: Metabolism > Metabolism of terpenoids and polyketides
